Target: Col13a1
Organism: Mus musculus (translated from human by orthology)
Identifier: Q9R1N9
Protein name: Collagen alpha-1(XIII) chain

Regulation collected from pathway and interaction resources:
- Fn1 (Fibronectin) acts on Col13a1 [EMBRACE, Ramilowski2015; PMID 11956183]
- Nid1 (Nidogen-1) acts on Col13a1 [EMBRACE, Ramilowski2015; PMID 11956183]
- Nid2 (Nidogen-2) acts on Col13a1 [EMBRACE, Ramilowski2015; PMID 11956183]